Path2Models BMID000000141346: Reactions with no subsystem
Organism: Oryza sativa subsp. japonica
24 reactions and 114 genes.

reaction | equation | compartment | EC | gene rule | PMID
MNXR15807_i: O3-acetyl-L-serine:thiosulfate 2-amino-2-carboxyethyltransferase (reducing, L-cysteine-forming) | H(+) + thioredoxin + trioxidosulfanidosulfate(1-) + O-acetyl-L-serine zwitterion ⇌ thioredoxin disulfide + acetate + L-cysteine zwitterion + HSO(3)(-) | intracellular | 2.5.1.47, 2.5.1.49, 4.2.99.8 | LOC4327479 or LOC4327819 or LOC4332062 or LOC4334101 or LOC4335048 or LOC4340140 or LOC4340142 or LOC4341321 or LOC4341322 or LOC4352839 | -
MNXR1171_i: citrate oxaloacetate-lyase (forming acetate from the pro-S carboxymethyl group of citrate) | citrate ⇌ acetate + oxaloacetate | intracellular | 4.1.3.6 | LOC4325777 or LOC4328598 or LOC4328812 or LOC4350660 or LOC4352549 | -
MNXR15065_i: R02508 | H(+) + succinate(2-) + cystathionine ⇌ L-cysteine zwitterion + O-succinyl-L-homoserinate(1-) | intracellular | 2.5.1.48 | LOC4332956 or LOC4348560 or LOC4348561 | -
MNXR35775_i: Cysteine hydrogen-sulfide-lyase (adding HCN) | 2 H(+) + 3-cyano-L-alaninate + hydrogen sulfide ⇌ hydrogen cyanide + cysteine | intracellular | 4.4.1.9 | LOC4335048 | -
MNXR14810_i: Cyanohydrin aldehyde-lyase (cyanide-forming) | hydrogen cyanide + aldehyde ⇌ cyanohydrin | intracellular | 4.1.2.10, 4.1.2.11, 4.1.2.47 | LOC9266710 | -
MNXR15157_i: Cyanohydrin ketone-lyase | hydrogen cyanide + ketone ⇌ cyanohydrin | intracellular | 4.1.2.10, 4.1.2.11, 4.1.2.46, 4.1.2.47 | LOC9266710 | -
MNXR15262_i: R03157 | CoA + ATP + 3-hydroxypropanoate ⇌ 3-hydroxypropanoyl-CoA(4-) + ADP + phosphate | intracellular | 3.1.2.4, 6.2.1.- | LOC4324637 or LOC4349332 or LOC4351929 | -
MNXR14767_i: Cystathionine L-homocysteine-lyase (deaminating) | H2O + cystathionine ⇌ homocysteine zwitterion + NH4(+) + pyruvate | intracellular | 4.4.1.8 | LOC4340283 | -
MNXR56370_i: 2-Acetolactate pyruvate-lyase (carboxylating) | pyruvate + 2-Hydroxyethyl-ThPP ⇌ H(+) + 2-acetyllactate + Thiamine diphosphate | intracellular | 2.2.1.6 | LOC4329450 or LOC4329938 | -
MNXR4132_i: pyruvate:NAD+ 2-oxidoreductase (CoA-acetylating) | CoA + pyruvate + NAD(+) ⇌ NADH(2-) + CO(2) + acetyl-CoA(4-) | intracellular | 1.2.1.-, 1.2.1.51, 1.2.4.1, 1.8.1.4, 2.3.1.12 | LOC4326849 or LOC4326980 or LOC4328010 or LOC4330673 or LOC4333564 or LOC4334968 or LOC4337862 or LOC4339859 or LOC4340640 or LOC4341113 or LOC4343003 or LOC4346159 or LOC4347531 or LOC4351678 or LOC4352803 | -
MNXR48459_i: 3-methyl-2-oxobutanoate:[dihydrolipoyllysine-residue (2-methylpropanoyl)transferase] lipoyllysine 2-oxidoreductase (decarboxylating, acceptor-2-methylpropanoylating) | H(+) + 3-methyl-2-oxobutanoate + Enzyme N6-(lipoyl)lysine ⇌ CO(2) + [Dihydrolipoyllysine-residue (2-methylpropanoyl)transferase] S-(2-methylpropanoyl)dihydrolipoyllysine | intracellular | 1.2.4.4 | LOC4342508 or LOC4351684 | -
MNXR48658_i: (S)-3-Methyl-2-oxopentanoate:[dihydrolipoyllysine-residue (2-methylpropanoyl)transferase] lipoyllysine 2-oxidoreductase (decarboxylating, acceptor-2-methylpropanoylating) | H(+) + (S)-3-methyl-2-oxovalerate + Enzyme N6-(lipoyl)lysine ⇌ CO(2) + [Dihydrolipoyllysine-residue (2-methylpropanoyl)transferase] S-(2-methylbutanoyl)dihydrolipoyllysine | intracellular | 1.2.4.4 | LOC4342508 or LOC4351684 | -
MNXR48460_i: 4-methyl-2-oxopentanoate:[dihydrolipoyllysine-residue (2-methylpropanoyl)transferase] lipoyllysine 2-oxidoreductase (decarboxylating, acceptor-2-methylpropanoylating) | H(+) + 4-methyl-2-oxopentanoate + Enzyme N6-(lipoyl)lysine ⇌ CO(2) + [Dihydrolipoyllysine-residue (2-methylpropanoyl)transferase] S-(3-methylbutanoyl)dihydrolipoyllysine | intracellular | 1.2.4.4 | LOC4342508 or LOC4351684 | -
MNXR595_i: 2-Oxoglutarate dehydrogenase complex | CoA + 2-oxoglutarate + NAD(+) ⇌ NADH(2-) + CO(2) + succinyl-CoA(5-) | intracellular | 1.2.1.52, 1.2.4.2, 1.8.1.4, 2.3.1.61 | LOC4326849 or LOC4326980 or LOC4335673 or LOC4335689 or LOC4337862 or LOC4344403 | -
MNXR48458_i: 2-oxoglutarate:[dihydrolipoyllysine-residue succinyltransferase]-lipoyllysine 2-oxidoreductase (decarboxylating, acceptor-succinylating) | 2 H(+) + 2-oxoglutarate + Enzyme N6-(lipoyl)lysine ⇌ CO(2) + [Dihydrolipoyllysine-residue succinyltransferase] S-succinyldihydrolipoyllysine | intracellular | 1.2.4.2 | LOC4326849 or LOC4326980 or LOC4335673 or LOC4335689 or LOC4337862 or LOC4344403 | -
MNXR5662_i: RXN-13158.c | NAD(+) + (2R,3S)-3-isopropylmalate(2-) ⇌ NADH(2-) + CO(2) + 4-methyl-2-oxopentanoate | intracellular | 1.1.1.85 | LOC4333613 | -
MNXR15207_i: 2-Propyn-1-al:NAD+ oxidoreductase | H2O + prop-2-ynal + NAD(+) ⇌ 2 H(+) + NADH(2-) + propynoate | intracellular | 1.2.1.3 | LOC4330146 or LOC4330149 or LOC4330612 or LOC4336538 or LOC4340725 or LOC4347172 or LOC4349966 | -
MNXR2968_i: L-Histidinol:NAD+ oxidoreductase | 3 H(+) + 2 NADH(2-) + L-histidine zwitterion ⇌ L-histidinol(1+) + H2O + 2 NAD(+) | intracellular | 1.1.1.23 | LOC4324282 | -
MNXR30608_i: citrate hydroxymutase | isocitrate(3-) ⇌ citrate | intracellular | 4.2.1.3 | LOC4331547 or LOC4340833 | -
MNXR55919_i: squalene synthase | H(+) + 2 Farnesyl diphosphate + NADPH ⇌ 2 diphosphate(3-) + squalene + NADP(+) | intracellular | 2.5.1.21 | LOC4334492 or LOC4342663 | -
MNXR4427_i: methanol:hydrogen-peroxide oxidoreductase | 2 H2O + formaldehyde ⇌ methanol + hydrogen peroxide | intracellular | 1.11.1.21, 1.11.1.6, 1.11.1.7 | LOC4324554 or LOC4324556 or LOC4324557 or LOC4325127 or LOC4325129 or LOC4326874 or LOC4328073 or LOC4330684 or LOC4331271 or LOC4331437 or LOC4331438 or LOC4331509 or LOC4331649 or LOC4332174 or LOC4332175 or LOC4332925 or LOC4332928 or LOC4334201 or LOC4335846 or LOC4336295 or LOC4337259 or LOC4338164 or LOC4339222 or LOC4340745 or LOC4341081 or LOC4341861 or LOC4341935 or LOC4342124 or LOC4342251 or LOC4343309 or LOC4344045 or LOC4344046 or LOC4344276 or PRX112 or LOC4344393 or LOC4344496 or LOC4345222 or LOC4346141 or LOC4346726 or LOC4347336 or LOC4347520 or LOC4347962 or LOC4347963 or LOC4349240 or LOC4349587 or LOC4351067 or LOC4351300 or LOC4351703 or LOC4352399 or LOC9267003 or LOC9267450 | -
MNXR56677_i: succinate:acceptor oxidoreductase | AH2 + fumarate(2-) ⇌ succinate(2-) + an oxidized electron acceptor | intracellular | 1.3.99.1 | LOC4342350 or LOC4344541 or LOC4346890 | -
MNXR6217_i: 3-isopropylmalate dehydratase | (2S)-2-isopropylmalate(2-) ⇌ (2R,3S)-3-isopropylmalate(2-) | intracellular | 4.2.1.33 | LOC4328147 or LOC4330192 | -
BIOMASS_REACTION | glycine + L-tyrosine zwitterion + L-aspartate(1-) + L-lysinium(1+) + L-threonine zwitterion + L-isoleucine zwitterion + L-leucine zwitterion + L-valine zwitterion + L-argininium(1+) + L-asparagine zwitterion + glutamate(1-) + L-glutamine zwitterion + L-proline + L-histidine zwitterion + L-alanine zwitterion + L-serine + L-cysteine zwitterion + L-methionine zwitterion + L-phenylalanine + L-tryptophan zwitterion + AMP + GMP(3-) + CMP + UMP(2-) + dAMP + dGMP(2-) + dCMP(2-) + dTMP + glycogen + ATP → ADP + phosphate + biomass | biomass | - | - | -

Genes: LOC4327479, LOC4327819, LOC4332062, LOC4334101, LOC4335048, LOC4340140, LOC4340142, LOC4341321, LOC4341322, LOC4352839, LOC4324637, LOC4349332, LOC4351929, LOC4330146, LOC4330149, LOC4330612, LOC4336538, LOC4340725, LOC4347172, LOC4349966, LOC4329450, LOC4329938, LOC4332956, LOC4348560, LOC4348561, LOC4340283, LOC4342508, LOC4351684, LOC4331547, LOC4340833, LOC4334492, LOC4342663, LOC4324554, LOC4324556, LOC4324557, LOC4325127, LOC4325129, LOC4326874, LOC4328073, LOC4330684, LOC4331271, LOC4331437, LOC4331438, LOC4331509, LOC4331649, LOC4332174, LOC4332175, LOC4332925, LOC4332928, LOC4334201, LOC4335846, LOC4336295, LOC4337259, LOC4338164, LOC4339222, LOC4340745, LOC4341081, LOC4341861, LOC4341935, LOC4342124, LOC4342251, LOC4343309, LOC4344045, LOC4344046, LOC4344276, PRX112, LOC4344393, LOC4344496, LOC4345222, LOC4346141, LOC4346726, LOC4347336, LOC4347520, LOC4347962, LOC4347963, LOC4349240, LOC4349587, LOC4351067, LOC4351300, LOC4351703, LOC4352399, LOC9267003, LOC9267450, LOC9266710, LOC4326849, LOC4326980, LOC4328010, LOC4330673, LOC4333564, LOC4334968, LOC4337862, LOC4339859, LOC4340640, LOC4341113, LOC4343003, LOC4346159, LOC4347531, LOC4351678, LOC4352803, LOC4335673, LOC4335689, LOC4344403, LOC4342350, LOC4344541, LOC4346890, LOC4325777, LOC4328598, LOC4328812, LOC4350660, LOC4352549, LOC4333613, LOC4328147, LOC4330192, LOC4324282